Fatty acid degradation - Leucoraja erinaceus (little skate)
KEGG pathway leri00071
Organism: Leucoraja erinaceus (little skate) (Eukaryotes > Animals > other Vertebrates > Cartilaginous fishes)
Projected from a reference pathway through KEGG orthologs, so not all of it need apply to this organism.
Class: Metabolism > Lipid metabolism

[beta-Oxidation (module M00087, complete in this genome)]
Step 1: Palmitoyl-CoA => trans-Hexadec-2-enoyl-CoA. Palmitoyl-CoA + FAD <=> trans-Hexadec-2-enoyl-CoA + FADH2 (R01279, EC 1.3.3.6, 1.3.8.7, 1.3.8.8, 1.3.8.9). Catalysed by acyl-CoA oxidase: acox1 (129708409); acyl-CoA dehydrogenase: acadm (129694048); long-chain-acyl-CoA dehydrogenase: acadl (129698856); very long chain acyl-CoA dehydrogenase: 129703268, acadvl (129694004).
Step 2: trans-Hexadec-2-enoyl-CoA <=> (S)-3-Hydroxyhexadecanoyl-CoA. (S)-3-Hydroxyhexadecanoyl-CoA <=> trans-Hexadec-2-enoyl-CoA + H2O (R04738, EC 4.2.1.17). Catalysed by enoyl-CoA hydratase: echs1 (129712872); enoyl-CoA hydratase / long-chain 3-hydroxyacyl-CoA dehydrogenase: 129697175.
Step 3: (S)-3-Hydroxyhexadecanoyl-CoA <=> 3-Oxopalmitoyl-CoA. (S)-3-Hydroxyhexadecanoyl-CoA + NAD+ <=> 3-Oxopalmitoyl-CoA + NADH + H+ (R04737, EC 1.1.1.211, 1.1.1.35). Catalysed by 3-hydroxyacyl-CoA dehydrogenase: hadh (129701011); enoyl-CoA hydratase / long-chain 3-hydroxyacyl-CoA dehydrogenase: 129697175.
Step 4: 3-Oxopalmitoyl-CoA <=> Tetradecanoyl-CoA + Acetyl-CoA. Tetradecanoyl-CoA + Acetyl-CoA <=> CoA + 3-Oxopalmitoyl-CoA (R03991, EC 2.3.1.16). Catalysed by acetyl-CoA acyltransferase 2: acaa2 (129711954); acetyl-CoA acyltransferase: hadhb (129697176).
Step 5: Tetradecanoyl-CoA => trans-Tetradec-2-enoyl-CoA. Tetradecanoyl-CoA + FAD <=> trans-Tetradec-2-enoyl-CoA + FADH2 (R03990, EC 1.3.3.6, 1.3.8.7, 1.3.8.8, 1.3.8.9). Catalysed by acyl-CoA oxidase: acox1; acyl-CoA dehydrogenase: acadm; long-chain-acyl-CoA dehydrogenase: acadl; very long chain acyl-CoA dehydrogenase: 129703268, acadvl.
Step 6: trans-Tetradec-2-enoyl-CoA <=> (S)-3-Hydroxytetradecanoyl-CoA. (S)-3-Hydroxytetradecanoyl-CoA <=> trans-Tetradec-2-enoyl-CoA + H2O (R04740, EC 4.2.1.17). Catalysed by enoyl-CoA hydratase: echs1; enoyl-CoA hydratase / long-chain 3-hydroxyacyl-CoA dehydrogenase: 129697175.
Step 7: (S)-3-Hydroxytetradecanoyl-CoA <=> 3-Oxotetradecanoyl-CoA. (S)-3-Hydroxytetradecanoyl-CoA + NAD+ <=> 3-Oxotetradecanoyl-CoA + NADH (R04739, EC 1.1.1.211, 1.1.1.35). Catalysed by 3-hydroxyacyl-CoA dehydrogenase: hadh; enoyl-CoA hydratase / long-chain 3-hydroxyacyl-CoA dehydrogenase: 129697175.
Step 8: 3-Oxotetradecanoyl-CoA <=> Lauroyl-CoA + Acetyl-CoA. Lauroyl-CoA + Acetyl-CoA <=> CoA + 3-Oxotetradecanoyl-CoA (R03858, EC 2.3.1.16). Catalysed by acetyl-CoA acyltransferase 2: acaa2; acetyl-CoA acyltransferase: hadhb.
Step 9: Lauroyl-CoA => 2-trans-Dodecenoyl-CoA. Lauroyl-CoA + FAD <=> 2-trans-Dodecenoyl-CoA + FADH2 (R03857, EC 1.3.3.6, 1.3.8.7, 1.3.8.8). Catalysed by acyl-CoA oxidase: acox1; acyl-CoA dehydrogenase: acadm; long-chain-acyl-CoA dehydrogenase: acadl.
Step 10: 2-trans-Dodecenoyl-CoA <=> (S)-3-Hydroxydodecanoyl-CoA. (S)-3-Hydroxydodecanoyl-CoA <=> 2-trans-Dodecenoyl-CoA + H2O (R04170, EC 4.2.1.17). Catalysed by enoyl-CoA hydratase: echs1; enoyl-CoA hydratase / long-chain 3-hydroxyacyl-CoA dehydrogenase: 129697175.
Step 11: (S)-3-Hydroxydodecanoyl-CoA <=> 3-Oxododecanoyl-CoA. (S)-3-Hydroxydodecanoyl-CoA + NAD+ <=> 3-Oxododecanoyl-CoA + NADH + H+ (R04741, EC 1.1.1.211, 1.1.1.35). Catalysed by 3-hydroxyacyl-CoA dehydrogenase: hadh; enoyl-CoA hydratase / long-chain 3-hydroxyacyl-CoA dehydrogenase: 129697175.
Step 12: 3-Oxododecanoyl-CoA <=> Decanoyl-CoA + Acetyl-CoA. Decanoyl-CoA + Acetyl-CoA <=> CoA + 3-Oxododecanoyl-CoA (R04742, EC 2.3.1.16). Catalysed by acetyl-CoA acyltransferase 2: acaa2; acetyl-CoA acyltransferase: hadhb.
Step 13: Decanoyl-CoA => trans-Dec-2-enoyl-CoA. Decanoyl-CoA + FAD <=> trans-Dec-2-enoyl-CoA + FADH2 (R04754, EC 1.3.3.6, 1.3.8.7, 1.3.8.8). Catalysed by acyl-CoA oxidase: acox1; acyl-CoA dehydrogenase: acadm; long-chain-acyl-CoA dehydrogenase: acadl.
Step 14: trans-Dec-2-enoyl-CoA <=> (S)-Hydroxydecanoyl-CoA. (S)-Hydroxydecanoyl-CoA <=> trans-Dec-2-enoyl-CoA + H2O (R04744, EC 4.2.1.17). Catalysed by enoyl-CoA hydratase: echs1; enoyl-CoA hydratase / long-chain 3-hydroxyacyl-CoA dehydrogenase: 129697175.
Step 15: (S)-Hydroxydecanoyl-CoA <=> 3-Oxodecanoyl-CoA. (S)-Hydroxydecanoyl-CoA + NAD+ <=> 3-Oxodecanoyl-CoA + NADH + H+ (R04743, EC 1.1.1.211, 1.1.1.35). Catalysed by 3-hydroxyacyl-CoA dehydrogenase: hadh; enoyl-CoA hydratase / long-chain 3-hydroxyacyl-CoA dehydrogenase: 129697175.
Step 16: 3-Oxodecanoyl-CoA <=> Octanoyl-CoA + Acetyl-CoA. Octanoyl-CoA + Acetyl-CoA <=> CoA + 3-Oxodecanoyl-CoA (R03778, EC 2.3.1.16). Catalysed by acetyl-CoA acyltransferase 2: acaa2; acetyl-CoA acyltransferase: hadhb.
Step 17: Octanoyl-CoA => trans-Oct-2-enoyl-CoA. Octanoyl-CoA + FAD <=> trans-Oct-2-enoyl-CoA + FADH2 (R03777, EC 1.3.3.6, 1.3.8.7, 1.3.8.8). Catalysed by acyl-CoA oxidase: acox1; acyl-CoA dehydrogenase: acadm; long-chain-acyl-CoA dehydrogenase: acadl.
Step 18: trans-Oct-2-enoyl-CoA <=> (S)-3-Hydroxyoctanoyl-CoA. (S)-3-Hydroxyoctanoyl-CoA <=> trans-Oct-2-enoyl-CoA + H2O (R04746, EC 4.2.1.17). Catalysed by enoyl-CoA hydratase: echs1; enoyl-CoA hydratase / long-chain 3-hydroxyacyl-CoA dehydrogenase: 129697175.
Step 19: (S)-3-Hydroxyoctanoyl-CoA <=> 3-Oxooctanoyl-CoA. (S)-3-Hydroxyoctanoyl-CoA + NAD+ <=> 3-Oxooctanoyl-CoA + NADH + H+ (R04745, EC 1.1.1.211, 1.1.1.35). Catalysed by 3-hydroxyacyl-CoA dehydrogenase: hadh; enoyl-CoA hydratase / long-chain 3-hydroxyacyl-CoA dehydrogenase: 129697175.
Step 20: 3-Oxooctanoyl-CoA <=> Hexanoyl-CoA + Acetyl-CoA. Hexanoyl-CoA + Acetyl-CoA <=> CoA + 3-Oxooctanoyl-CoA (R04747, EC 2.3.1.16). Catalysed by acetyl-CoA acyltransferase 2: acaa2; acetyl-CoA acyltransferase: hadhb.
Step 21: Hexanoyl-CoA => trans-Hex-2-enoyl-CoA. Hexanoyl-CoA + FAD <=> trans-Hex-2-enoyl-CoA + FADH2 (R04751, EC 1.3.3.6, 1.3.8.1, 1.3.8.5, 1.3.8.7, 1.3.8.8). Catalysed by acyl-CoA oxidase: acox1; butyryl-CoA dehydrogenase: acads (129709137); acyl-CoA dehydrogenase: acadm; long-chain-acyl-CoA dehydrogenase: acadl; short-chain 2-methylacyl-CoA dehydrogenase: acadsb (129703993).
Step 22: trans-Hex-2-enoyl-CoA <=> (S)-Hydroxyhexanoyl-CoA. (S)-Hydroxyhexanoyl-CoA <=> trans-Hex-2-enoyl-CoA + H2O (R04749, EC 4.2.1.17). Catalysed by enoyl-CoA hydratase: echs1; enoyl-CoA hydratase / long-chain 3-hydroxyacyl-CoA dehydrogenase: 129697175.
Step 23: (S)-Hydroxyhexanoyl-CoA <=> 3-Oxohexanoyl-CoA. (S)-Hydroxyhexanoyl-CoA + NAD+ <=> 3-Oxohexanoyl-CoA + NADH + H+ (R04748, EC 1.1.1.211, 1.1.1.35). Catalysed by 3-hydroxyacyl-CoA dehydrogenase: hadh; enoyl-CoA hydratase / long-chain 3-hydroxyacyl-CoA dehydrogenase: 129697175.
Step 24: 3-Oxohexanoyl-CoA <=> Butanoyl-CoA + Acetyl-CoA. Acetyl-CoA + Butanoyl-CoA <=> CoA + 3-Oxohexanoyl-CoA (R01177, EC 2.3.1.16, 2.3.1.9). Catalysed by acetyl-CoA C-acetyltransferase: acat1 (129698132), acat2 (129699588); acetyl-CoA acyltransferase 2: acaa2; acetyl-CoA acyltransferase: hadhb.
Step 25: Butanoyl-CoA => Crotonoyl-CoA. Butanoyl-CoA + FAD <=> FADH2 + Crotonoyl-CoA (R01175, EC 1.3.3.6, 1.3.8.1, 1.3.8.7). Catalysed by acyl-CoA oxidase: acox1; butyryl-CoA dehydrogenase: acads; acyl-CoA dehydrogenase: acadm; short-chain 2-methylacyl-CoA dehydrogenase: acadsb.
Step 26: Crotonoyl-CoA <=> (S)-3-Hydroxybutanoyl-CoA. (S)-3-Hydroxybutanoyl-CoA <=> Crotonoyl-CoA + H2O (R03026, EC 4.2.1.17). Catalysed by enoyl-CoA hydratase: echs1; enoyl-CoA hydratase / long-chain 3-hydroxyacyl-CoA dehydrogenase: 129697175.
Step 27: (S)-3-Hydroxybutanoyl-CoA <=> Acetoacetyl-CoA. (S)-3-Hydroxybutanoyl-CoA + NAD+ <=> Acetoacetyl-CoA + NADH + H+ (R01975, EC 1.1.1.35). Catalysed by 3-hydroxyacyl-CoA dehydrogenase: hadh.
Step 28: Acetoacetyl-CoA <=> Acetyl-CoA. 2 Acetyl-CoA <=> CoA + Acetoacetyl-CoA (R00238, EC 2.3.1.16, 2.3.1.9). Catalysed by acetyl-CoA C-acetyltransferase: acat1, acat2; acetyl-CoA acyltransferase 2: acaa2; acetyl-CoA acyltransferase: hadhb.

[Further reactions]
- Hexadecanoic acid <=> Palmitoyl-CoA. ATP + Hexadecanoic acid + CoA <=> AMP + Palmitoyl-CoA + Diphosphate (R01280, EC 6.2.1.3). Catalysed by long-chain-fatty-acid---CoA ligase: acsl1a (129695244), 129701812, acsl4a (129702376), acsl3a (129703720), acsl5 (129704025); long-chain-fatty-acid---CoA ligase: 129695780, acsbg2 (129710988).
- L-Palmitoylcarnitine => Palmitoyl-CoA. Palmitoyl-CoA + L-Carnitine <=> CoA + L-Palmitoylcarnitine (R01923, EC 2.3.1.21). Catalysed by carnitine O-palmitoyltransferase 1, liver isoform: 129713966, 129705915; carnitine O-palmitoyltransferase 2: cpt2 (129700991).
- Glutaryl-CoA => Crotonoyl-CoA. Glutaryl-CoA + FAD <=> FADH2 + Crotonoyl-CoA + CO2 (R02487, EC 1.3.8.6). Catalysed by glutaryl-CoA dehydrogenase: 129714353.
- cis,cis-3,6-Dodecadienoyl-CoA <=> trans,cis-Lauro-2,6-dienoyl-CoA (R04756, EC 5.3.3.8). Catalysed by Delta3-Delta2-enoyl-CoA isomerase: eci1 (129706625); Delta3-Delta2-enoyl-CoA isomerase: eci2 (129708155).
- Primary alcohol <=> Aldehyde. Primary alcohol + NAD+ <=> Aldehyde + NADH + H+ (R00623, EC 1.1.1.1). Catalysed by S-(hydroxymethyl)glutathione dehydrogenase / alcohol dehydrogenase: 129700691.
- Aldehyde <=> Fatty acid. Aldehyde + NAD+ + H2O <=> Fatty acid + NADH + H+ (R00631, EC 1.2.1.3). Catalysed by aldehyde dehydrogenase (NAD+): 129709155, 129713971, 129710558, 129710561; aldehyde dehydrogenase family 9 member A1: aldh9a1a.1 (129701198); aldehyde dehydrogenase family 7 member A1: aldh7a1 (129695789).
- Fatty acid => omega-Hydroxy fatty acid. Fatty acid + Oxygen + [Reduced NADPH---hemoprotein reductase] <=> omega-Hydroxy fatty acid + [Oxidized NADPH---hemoprotein reductase] + H2O (R01348, EC 1.14.14.80). Catalysed by long-chain fatty acid omega-monooxygenase: 129701804.

[Compounds on the reference map, across all species]
CoA; Acetyl-CoA; Aldehyde; Butanoyl-CoA; Palmitoyl-CoA; Fatty acid; Primary alcohol; Acyl-carrier protein; Hexadecanoic acid; Acetoacetyl-CoA; Reduced rubredoxin; Oxidized rubredoxin; Glutarate; Hexadecanal; Glutaryl-CoA; Long-chain fatty acid; 1-Hexadecanol; Crotonoyl-CoA; (S)-3-Hydroxybutanoyl-CoA; Alkane; Lauroyl-CoA; Octanoyl-CoA; Tetradecanoyl-CoA; L-Palmitoylcarnitine; 2-trans-Dodecenoyl-CoA; omega-Hydroxy fatty acid; (R)-3-Hydroxybutanoyl-CoA; alpha-Hydroxy fatty acid; (S)-3-Hydroxyhexadecanoyl-CoA; 3-Oxopalmitoyl-CoA; (S)-3-Hydroxytetradecanoyl-CoA; 3-Oxotetradecanoyl-CoA; (S)-3-Hydroxydodecanoyl-CoA; 3-Oxododecanoyl-CoA; (S)-Hydroxydecanoyl-CoA; 3-Oxodecanoyl-CoA; (S)-3-Hydroxyoctanoyl-CoA; 3-Oxooctanoyl-CoA; (S)-Hydroxyhexanoyl-CoA; 3-Oxohexanoyl-CoA; Hexanoyl-CoA; trans-Hex-2-enoyl-CoA; trans-Hexadec-2-enoyl-CoA; trans-Tetradec-2-enoyl-CoA; Decanoyl-CoA; trans-Dec-2-enoyl-CoA; trans-Oct-2-enoyl-CoA; trans,cis-Lauro-2,6-dienoyl-CoA; cis,cis-3,6-Dodecadienoyl-CoA; Long-chain acyl-[acyl-carrier protein]

[Modules complete in this genome]
- beta-Oxidation, acyl-CoA synthesis (M00086)
- beta-Oxidation (M00087)

[Related pathways]
- Citrate cycle (TCA cycle); Fatty acid biosynthesis; Fatty acid elongation; Glycerolipid metabolism; Glyoxylate and dicarboxylate metabolism; Butanoate metabolism
